Organism: Aspergillus fischeri NRRL 181. Proteins placed by automatic annotation (unreviewed entries).

Sub-pathway: L-alpha-aminoadipate from 2-oxoglutarate
Step 1 of 5: homocitrate synthase (EC 2.3.3.14). Genes: NFIA_105610 (A1CWS1)
  acetyl-CoA + 2-oxoglutarate + H2O = (2R)-homocitrate + CoA + H(+) [RHEA:12929]
Step 3 of 5: homoaconitate hydratase (EC 4.2.1.36). Genes: NFIA_078420 (A1DEU5)
  (2R,3S)-homoisocitrate = cis-homoaconitate + H2O [RHEA:15485]

Sub-pathway: L-lysine from L-alpha-aminoadipate (fungal route)
Step 1 of 3: L-aminoadipate-semialdehyde dehydrogenase (EC 1.2.1.31); L-2-aminoadipate reductase (EC 1.2.1.95). Genes: NFIA_105160 (A1CWM6)
  (S)-2-amino-6-oxohexanoate + NADP(+) + H2O = L-2-aminoadipate + NADPH + 2 H(+) [RHEA:12304]
  (S)-2-amino-6-oxohexanoate + NAD(+) + H2O = L-2-aminoadipate + NADH + 2 H(+) [RHEA:12308]
  (S)-2-amino-6-oxohexanoate + AMP + diphosphate + NADP(+) = L-2-aminoadipate + NADPH + ATP + H(+) [RHEA:46936]
Step 3 of 3: saccharopine dehydrogenase (NAD(+), L-lysine-forming) (EC 1.5.1.7). Genes: NFIA_065620 (A1D6Q4)
  L-saccharopine + NAD(+) + H2O = L-lysine + 2-oxoglutarate + NADH + H(+) [RHEA:12440]

Pathway: L-lysine biosynthesis via AAA pathway (amino-acid biosynthesis) in Aspergillus fischeri NRRL 181.
